A KEGG organism pathway
Organism: Amycolatopsis orientalis (Prokaryotes > Bacteria > Actinomycetota > Amycolatopsis)
Derived from the reference map by orthology, which does not show that the pathway is active here.

## Reaction sequence 1 (genes listed for only part of it)
Step 1: Chorismate <=> Isochorismate (R01717, EC 5.4.4.2). Catalysed by isochorismate synthase: SD37_04585.
Step 2: Isochorismate => 2-Succinyl-5-enolpyruvyl-6-hydroxy-3-cyclohexene-1-carboxylate. Isochorismate + 2-Oxoglutarate <=> 2-Succinyl-5-enolpyruvyl-6-hydroxy-3-cyclohexene-1-carboxylate + CO2 (R08165, EC 2.2.1.9). Catalysed by 2-succinyl-5-enolpyruvyl-6-hydroxy-3-cyclohexene-1-carboxylate synthase: SD37_38670.
Step 3: 2-Succinyl-5-enolpyruvyl-6-hydroxy-3-cyclohexene-1-carboxylate => (1R,6R)-6-Hydroxy-2-succinylcyclohexa-2,4-diene-1-carboxylate. Reaction R08166. No gene is listed for this step.
Step 4: (1R,6R)-6-Hydroxy-2-succinylcyclohexa-2,4-diene-1-carboxylate => 2-Succinylbenzoate. 2-Succinylbenzoate + H2O <=> (1R,6R)-6-Hydroxy-2-succinylcyclohexa-2,4-diene-1-carboxylate (R04031, EC 4.2.1.113). Catalysed by o-succinylbenzoate synthase: SD37_21675, SD37_03795.
Step 5: 2-Succinylbenzoate => 2-Succinylbenzoyl-CoA. ATP + 2-Succinylbenzoate + CoA <=> AMP + Diphosphate + 2-Succinylbenzoyl-CoA (R04030, EC 6.2.1.26). Catalysed by o-succinylbenzoate---CoA ligase: SD37_38680.
Step 6: 2-Succinylbenzoyl-CoA <=> 1,4-Dihydroxy-2-naphthoyl-CoA. 2-Succinylbenzoyl-CoA <=> 1,4-Dihydroxy-2-naphthoyl-CoA + H2O (R07263, EC 4.1.3.36). Catalysed by naphthoate synthase: SD37_38675.
Step 7: 1,4-Dihydroxy-2-naphthoyl-CoA => 1,4-Dihydroxy-2-naphthoate. Reaction R07262. No gene is listed for this step.
Step 8: 1,4-Dihydroxy-2-naphthoate + all-trans-Polyprenyl diphosphate => Demethylmenaquinol. all-trans-Polyprenyl diphosphate + 1,4-Dihydroxy-2-naphthoate <=> Demethylmenaquinol + Diphosphate + CO2 (R10757, EC 2.5.1.74). Catalysed by 1,4-dihydroxy-2-naphthoate polyprenyltransferase: SD37_38685.
Step 9: Demethylmenaquinol => Menaquinol. Demethylmenaquinol + S-Adenosyl-L-methionine <=> Menaquinol + S-Adenosyl-L-homocysteine (R09736, EC 2.1.1.163). Catalysed by demethylmenaquinone methyltransferase / 2-methoxy-6-polyprenyl-1,4-benzoquinol methylase: SD37_38635.

## Further reactions
* 2-Methoxy-6-all-trans-polyprenyl-1,4-benzoquinol => 5-Methoxy-2-methyl-3-(all-trans-polyprenyl)benzene-1,4-diol. S-Adenosyl-L-methionine + 2-Methoxy-6-all-trans-polyprenyl-1,4-benzoquinol <=> S-Adenosyl-L-homocysteine + 5-Methoxy-2-methyl-3-(all-trans-polyprenyl)benzene-1,4-diol (R09737, EC 2.1.1.201). Catalysed by demethylmenaquinone methyltransferase / 2-methoxy-6-polyprenyl-1,4-benzoquinol methylase: SD37_38635.
* 6-Amino-6-deoxyfutalosine => Futalosine. 6-Amino-6-deoxyfutalosine + H2O <=> Futalosine + Ammonia (R10695, EC 3.5.4.40). Catalysed by aminodeoxyfutalosine deaminase: SD37_12380.
* Phylloquinone => Phylloquinol. Phylloquinone + NADH + H+ <=> Phylloquinol + NAD+ (R03816, EC 1.6.5.2). Catalysed by NAD(P)H dehydrogenase (quinone): SD37_36515; NAD(P)H dehydrogenase (quinone): SD37_12275.
* Menaquinone => Menaquinol. Menaquinone + H+ + NADH <=> Menaquinol + NAD+ (R02964, EC 1.6.5.2). Catalysed by NAD(P)H dehydrogenase (quinone): SD37_36515; NAD(P)H dehydrogenase (quinone): SD37_12275.
* 3-(4-Hydroxyphenyl)pyruvate => Homogentisate. 3-(4-Hydroxyphenyl)pyruvate + Oxygen <=> Homogentisate + CO2 (R02521, EC 1.13.11.27). Catalysed by 4-hydroxyphenylpyruvate dioxygenase: SD37_06095.
* 2-Polyprenyl-6-methoxy-1,4-benzoquinone + S-Adenosyl-L-methionine <=> 2-Polyprenyl-3-methyl-6-methoxy-1,4-benzoquinone + S-Adenosyl-L-homocysteine (R08774). Catalysed by demethylmenaquinone methyltransferase / 2-methoxy-6-polyprenyl-1,4-benzoquinol methylase: SD37_38635.

## Compounds on the reference map, across all species
L-Tyrosine; 4-Hydroxybenzoate; p-Coumaroyl-CoA; Chorismate; Geranyl diphosphate; Geranylgeranyl diphosphate; Ubiquinol; trans-Cinnamate; Homogentisate; 4-Coumarate; Menaquinone; Isochorismate; 3-(4-Hydroxyphenyl)pyruvate; Phylloquinone; alpha-Tocopherol; gamma-Tocopherol; 2-Succinylbenzoate; 4-Hydroxybenzoyl-CoA; 2-Succinylbenzoyl-CoA; Phylloquinol; 1,4-Dihydroxy-2-naphthoate; (R)-3-(4-Hydroxyphenyl)lactate; 4-(beta-D-Glucosyloxy)benzoate; all-trans-Nonaprenyl diphosphate; Phytyl diphosphate; 2-Polyprenylphenol; (1R,6R)-6-Hydroxy-2-succinylcyclohexa-2,4-diene-1-carboxylate; Menaquinol; all-trans-Polyprenyl diphosphate; 4-Hydroxy-3-polyprenylbenzoate; Vitamin K1 epoxide; Spirodilactone; Geranylhydroquinone; 2-Phytyl-1,4-naphthoquinone; delta-Tocopherol; beta-Tocopherol; alpha-Tocotrienol; beta-Tocotrienol; gamma-Tocotrienol; delta-Tocotrienol; 1,4-Dihydroxy-2-naphthoyl-CoA; 2-Methyl-6-phytylquinol; 2,3-Dimethyl-5-phytylquinol; 2-Succinyl-5-enolpyruvyl-6-hydroxy-3-cyclohexene-1-carboxylate; Plastoquinol-9; Futalosine; Dehypoxanthine futalosine; Cyclic dehypoxanthine futalosine; 1,4-Dihydroxy-6-naphthoate; Shikonin; 2-Polyprenyl-6-hydroxyphenol; 2-Polyprenyl-6-methoxyphenol; 3,4-Dihydroxy-5-polyprenylbenzoate; 3-Methoxy-4-hydroxy-5-polyprenylbenzoate; 2-Methyl-6-solanyl-1,4-benzoquinol; Geranyl-hydroxybenzoate; 3''-Hydroxy-geranylhydroquinone; Deoxyshikonin; Dihydroechinofuran; Dihydroshikonofuran; Demethylmenaquinol; 2-Methoxy-6-all-trans-polyprenyl-1,4-benzoquinol; 5-Methoxy-2-methyl-3-(all-trans-polyprenyl)benzene-1,4-diol; 2,3-Epoxymenaquinone; 6-Geranylgeranyl-2-methylbenzene-1,4-diol; 6-Geranylgeranyl-2,3-dimethylbenzene-1,4-diol; 3-[(1-Carboxyvinyl)oxy]benzoate; 6-Amino-6-deoxyfutalosine; Demethylphylloquinol; 3-Demethylubiquinol; 2-Carboxy-1,4-naphthoquinone

The pathway described above: Ubiquinone and other terpenoid-quinone biosynthesis - Amycolatopsis orientalis
KEGG pathway aori00130
Class: Metabolism > Metabolism of cofactors and vitamins

Ubiquinone (UQ), also called coenzyme Q, and plastoquinone (PQ) are electron carriers in oxidative phosphorylation and photosynthesis, respectively. The quinoid nucleus of ubiquinone is derived from the shikimate pathway; 4-hydroxybenzoate is directly formed from chorismate in bacteria, while it can be formed from either chorismate or tyrosine in yeast. The following biosynthesis of terpenoid moiety involves reactions of prenylation, decarboxylation, and three hydroxylations alternating with three methylations. The order of these reactions are somewhat different between bacteria and yeast. Phylloquinone (vitamin K1), menaquinone (vitamin K2), and tocopherol (vitamin E) are fat-soluble vitamins. Phylloquinone is a compound present in all photosynthetic plants serving as a cofactor for photosystem I-mediated electron transport. Menaquinone is an obligatory component of the electron-transfer pathway in bacteria.

## Related pathways
* Oxidative phosphorylation; Phenylalanine, tyrosine and tryptophan biosynthesis; Terpenoid backbone biosynthesis
